# S1pr2
Organism: Rattus norvegicus (translated from human by orthology)
Identifier: P47752
Protein name: Sphingosine 1-phosphate receptor 2

Regulation collected from pathway and interaction resources:
1. Rtn4 (Reticulon-4) acts on S1pr2 [connectomeDB2020; PMID 24453941]
2. Signalling regulators without a cited paper, each acts on S1pr2: Tafa5 [CellPhoneDB]